Organism: Methanobrevibacter oralis. Proteins placed by automatic annotation (unreviewed entries).

Sub-pathway: S-adenosyl-L-methionine from L-methionine
Step 1 of 1: methionine adenosyltransferase (EC 2.5.1.6). Genes: mat (MBORA_03800, A0A162FQU8)
  L-methionine + ATP + H2O = S-adenosyl-L-methionine + phosphate + diphosphate [RHEA:21080]

Not placed at a step:
Member: S-methyl-5'-thioadenosine deaminase (EC 3.5.4.31); 5'-deoxyadenosine deaminase (EC 3.5.4.41); S-adenosylhomocysteine deaminase (EC 3.5.4.28); adenosine deaminase (EC 3.5.4.4). Genes: mtaD_1 (MBORA_07600, A0A166BFG0)
  S-methyl-5'-thioadenosine + H2O + H(+) = S-methyl-5'-thioinosine + NH4(+) [RHEA:25025]
  5'-deoxyadenosine + H2O + H(+) = 5'-deoxyinosine + NH4(+) [RHEA:42892]
  S-adenosyl-L-homocysteine + H2O + H(+) = S-inosyl-L-homocysteine + NH4(+) [RHEA:20716]
  adenosine + H2O + H(+) = inosine + NH4(+) [RHEA:24408]
Member: S-inosyl-L-homocysteine hydrolase (EC 3.13.1.9). Genes: ahcY (MBORA_02490, A0A166BXK9)
  S-inosyl-L-homocysteine + H2O = L-homocysteine + inosine [RHEA:59828]

Pathway: S-adenosyl-L-methionine biosynthesis (amino-acid biosynthesis) in Methanobrevibacter oralis.
